Organism: Halocynthiibacter styelae. Proteins placed by automatic annotation (unreviewed entries).

Sub-pathway: S-adenosyl-L-methionine from L-methionine
Step 1 of 1: methionine adenosyltransferase (EC 2.5.1.6). Genes: metK (H1D41_11545, A0A8J7LWE6)
  L-methionine + ATP + H2O = S-adenosyl-L-methionine + phosphate + diphosphate [RHEA:21080]

Pathway: S-adenosyl-L-methionine biosynthesis (amino-acid biosynthesis) in Halocynthiibacter styelae.
